Pathway: Pentose and glucuronate interconversions - Pengzhenrongella phosphoraccumulans
KEGG pathway pphp00040
Organism: Pengzhenrongella phosphoraccumulans (Prokaryotes > Bacteria > Actinomycetota > Pengzhenrongella)
Projected from a reference pathway through KEGG orthologs, so not all of it need apply to this organism.
Class: Metabolism > Carbohydrate metabolism

Reactions
  UDP-glucose <=> UDP-glucuronate. UDP-glucose + H2O + 2 NAD+ <=> UDP-glucuronate + 2 NADH + 2 H+ (R00286, EC 1.1.1.22). Catalysed by UDPglucose 6-dehydrogenase: VTA80_06085, VTA80_06090.
  D-Xylulose <=> D-Xylulose 5-phosphate. ATP + D-Xylulose <=> ADP + D-Xylulose 5-phosphate (R01639, EC 2.7.1.17). Catalysed by xylulokinase: xylB (VTA80_06820), xylB (VTA80_15320).
  D-Glucose 1-phosphate => UDP-glucose. UTP + D-Glucose 1-phosphate <=> Diphosphate + UDP-glucose (R00289, EC 2.7.7.9). Catalysed by UTP--glucose-1-phosphate uridylyltransferase: galU (VTA80_05800).
  D-Fructuronate <=> D-Mannonate. D-Mannonate + NAD+ <=> D-Fructuronate + NADH + H+ (R02454, EC 1.1.1.57). Catalysed by fructuronate reductase: VTA80_15345.
  D-Mannonate <=> 2-Dehydro-3-deoxy-D-gluconate. D-Mannonate <=> 2-Dehydro-3-deoxy-D-gluconate + H2O (R05606, EC 4.2.1.8). Catalysed by mannonate dehydratase: VTA80_15350.
  D-Xylose <=> D-Xylulose (R01432, EC 5.3.1.5). Catalysed by xylose isomerase: xylA (VTA80_06815).
  5-Dehydro-4-deoxy-D-glucuronate <=> (4S)-4,6-Dihydroxy-2,5-dioxohexanoate (R04383, EC 5.3.1.17). Catalysed by 4-deoxy-L-threo-5-hexosulose-uronate ketol-isomerase: kduI (VTA80_11400).
  2-Dehydro-3-deoxy-D-gluconate <=> (4S)-4,6-Dihydroxy-2,5-dioxohexanoate. 2-Dehydro-3-deoxy-D-gluconate + NAD+ <=> (4S)-4,6-Dihydroxy-2,5-dioxohexanoate + NADH + H+ (R01542, EC 1.1.1.127). Catalysed by 2-dehydro-3-deoxy-D-gluconate 5-dehydrogenase: VTA80_11410, VTA80_11425.
  D-Ribulose 5-phosphate <=> D-Xylulose 5-phosphate (R01529, EC 5.1.3.1). Catalysed by ribulose-phosphate 3-epimerase: rpe (VTA80_20960).
  L-Arabinose <=> L-Ribulose (R01761, EC 5.3.1.4). Catalysed by L-arabinose isomerase: araA (VTA80_11520).
  L-Ribulose 5-phosphate <=> D-Xylulose 5-phosphate (R05850, EC 5.1.3.4). Catalysed by L-ribulose-5-phosphate 4-epimerase: VTA80_11515.
